daphnetin modification

Organism: Dianthus caryophyllus
Source: CarnationCyc enzyme list, placed on PMN pathways by enzyme name (computationally predicted pathway/genome database)

Identifier: PWY-7055
Pathway class: Coumarins Biosynthesis
Linked pathways: daphnetin -> daphnin interconversion
Expected taxonomic range: Spermatophyta
Expected taxonomic range: Spermatophyta
References: PMID 18487633, 12480941, 10403826

Summary (from the reference record of this pathway):
Simple hydroxylated and methoxylated coumarins are widely distributed in plants as well as in microorganisms and animals. Contrary to that the more complex coumarins (e.g. bicoumarins) are often highly specific for certain plant families with only limited knowledge about their metabolic scope or physiological functions. Among the estimated 1000 natural occurring coumarins so far only a minority could be linked to metabolic activities in plants such as growth and development processes, or acting as peroxyl radical scavengers [PMID 12480941] and defense agents. Daphnetin (7,8-dihydroxycoumarin), the aglycone of daphnin, has been first isolated and characterized in Hydrangea macrophylla and later on shown to be present in other plant families as well (e.g. ). Daphnetin has been reported to undergo a variety of metabolic modifications. Besides position specific glycosylation in ring position 3 ([PMID 18487633]), 4 (), 7 () and 8 ( () daphnetin was also the exclusive substrate for a O-methyltransferase forming 7-hydroxy-8-methoxycoumarin (hydrangetin) ([PMID 12480941]). Interestingly, daphnetin had also been reported as a protein kinase inhibitor ([PMID 10403826]). The fact that its methoxylation modulated the kinase inhibition and as a result influenced cold acclimation and photosystem II excitation pressure in rye ([PMID 12480941]) has been discussed as a hormone-like signaling event () which has not been reported for coumarins before.

Reaction steps:
1. daphnetin + D-glucopyranose => daphnetin-8-glucoside + H2O (EC 2.4.1.-; RXN-13454)
   no enzyme is linked to this step in the database
2. UDP-α-D-glucose + daphnetin => UDP + 4-O- β -D-glucosyl-daphnetin + H+ (EC 2.4.1.126; RXN-13450)
   no enzyme is linked to this step in the database
3. S-adenosyl-L-methionine + daphnetin => S-adenosyl-L-homocysteine + 7-hydroxy-8-methoxycoumarin + H+ (EC 2.1.1.-; RXN-13448)
   no enzyme is linked to this step in the database
4. UDP-α-D-glucose + daphnetin => UDP + 3-O-β-D-glucosyl-daphnetin + H+ (EC 2.4.1.91; RXN-13452)
   enzyme: daphnetin 3-O-glucosyltransferase, encoded by DCA44761, DCA44762, DCA738, DCA41029

Genes (4): DCA44761, DCA44762, DCA738, DCA41029
